L-lysine biosynthesis via DAP pathway in Luteimonas yindakuii

Class: Amino-acid biosynthesis. Proteins placed by automatic annotation (unreviewed entries).

Sub-pathway: (S)-tetrahydrodipicolinate from L-aspartate
Step 2 of 4: aspartate-semialdehyde dehydrogenase (EC 1.2.1.11). Genes: asd (E4582_05395, A0A4Z1RHS5)
  L-aspartate 4-semialdehyde + phosphate + NADP(+) = 4-phospho-L-aspartate + NADPH + H(+) [RHEA:24284]
Step 3 of 4: 4-hydroxy-tetrahydrodipicolinate synthase (EC 4.3.3.7). Genes: dapA (E4582_02055, A0A4Z1R2C2)
  L-aspartate 4-semialdehyde + pyruvate = (2S,4S)-4-hydroxy-2,3,4,5-tetrahydrodipicolinate + H2O + H(+) [RHEA:34171]
Step 4 of 4: 4-hydroxy-tetrahydrodipicolinate reductase (EC 1.17.1.8). Genes: dapB (E4582_04150, A0A4Z1R3F0)
  (S)-2,3,4,5-tetrahydrodipicolinate + NADP(+) + H2O = (2S,4S)-4-hydroxy-2,3,4,5-tetrahydrodipicolinate + NADPH + H(+) [RHEA:35331]
  (S)-2,3,4,5-tetrahydrodipicolinate + NAD(+) + H2O = (2S,4S)-4-hydroxy-2,3,4,5-tetrahydrodipicolinate + NADH + H(+) [RHEA:35323]

Sub-pathway: LL-2,6-diaminopimelate from (S)-tetrahydrodipicolinate (succinylase route)
Step 3 of 3: succinyl-diaminopimelate desuccinylase (EC 3.5.1.18). Genes: dapE (E4582_02330, A0A4Z1RJA2)
  N-succinyl-(2S,6S)-2,6-diaminopimelate + H2O = (2S,6S)-2,6-diaminopimelate + succinate [RHEA:22608]

Sub-pathway: DL-2,6-diaminopimelate from LL-2,6-diaminopimelate
Step 1 of 1: diaminopimelate epimerase (EC 5.1.1.7). Genes: dapF (E4582_12450, A0A4Z1R403)
  (2S,6S)-2,6-diaminopimelate = meso-2,6-diaminopimelate [RHEA:15393]

Not placed at a step:
Other members. Genes: E4582_00925 (A0A4Z1R9U7)
